Organism: Hyphomonas hirschiana VP5. Proteins placed by automatic annotation (unreviewed entries).

Member: UDP-glucose 4-epimerase (EC 5.1.3.2). Genes: HHI_03712 (A0A059FZE1)
  UDP-alpha-D-glucose = UDP-alpha-D-galactose [RHEA:22168]

Pathway: galactose metabolism (carbohydrate metabolism) in Hyphomonas hirschiana VP5.
